Organism: Novipirellula galeiformis. Proteins placed by automatic annotation (unreviewed entries).

Sub-pathway: isopentenyl diphosphate from 1-deoxy-D-xylulose 5-phosphate
Step 1 of 6: 1-deoxy-D-xylulose-5-phosphate reductoisomerase (EC 1.1.1.267). Genes: dxr (Pla52o_20140, A0A5C6CL98)
  2-C-methyl-D-erythritol 4-phosphate + NADP(+) = 1-deoxy-D-xylulose 5-phosphate + NADPH + H(+) [RHEA:13717]
Step 2 of 6: 2-C-methyl-D-erythritol 4-phosphate cytidylyltransferase (EC 2.7.7.60). Genes: ispD (Pla52o_28430, A0A5C6CHX4)
  2-C-methyl-D-erythritol 4-phosphate + CTP + H(+) = 4-CDP-2-C-methyl-D-erythritol + diphosphate [RHEA:13429]
Step 3 of 6: 4-(cytidine 5'-diphospho)-2-C-methyl-D-erythritol kinase (EC 2.7.1.148). Genes: ispE (Pla52o_27040, A0A5C6CK30)
  4-CDP-2-C-methyl-D-erythritol + ATP = 4-CDP-2-C-methyl-D-erythritol 2-phosphate + ADP + H(+) [RHEA:18437]
Step 4 of 6: 2-C-methyl-D-erythritol 2,4-cyclodiphosphate synthase (EC 4.6.1.12). Genes: ispF (Pla52o_06900, A0A5C6CSH8)
  4-CDP-2-C-methyl-D-erythritol 2-phosphate = 2-C-methyl-D-erythritol 2,4-cyclic diphosphate + CMP [RHEA:23864]
Step 5 of 6: (E)-4-hydroxy-3-methylbut-2-enyl-diphosphate synthase (flavodoxin) (EC 1.17.7.3). Genes: ispG (Pla52o_12200, A0A5C6CJA7)
  (2E)-4-hydroxy-3-methylbut-2-enyl diphosphate + oxidized [flavodoxin] + H2O + 2 H(+) = 2-C-methyl-D-erythritol 2,4-cyclic diphosphate + reduced [flavodoxin] [RHEA:43604]
Step 6 of 6: 4-hydroxy-3-methylbut-2-enyl diphosphate reductase (EC 1.17.7.4). Genes: ispH (Pla52o_02080, A0A5C6CR30)
  dimethylallyl diphosphate + 2 oxidized [2Fe-2S]-[ferredoxin] + H2O = (2E)-4-hydroxy-3-methylbut-2-enyl diphosphate + 2 reduced [2Fe-2S]-[ferredoxin] + 2 H(+) [RHEA:24825]
  isopentenyl diphosphate + 2 oxidized [2Fe-2S]-[ferredoxin] + H2O = (2E)-4-hydroxy-3-methylbut-2-enyl diphosphate + 2 reduced [2Fe-2S]-[ferredoxin] + 2 H(+) [RHEA:24488]

Pathway: isopentenyl diphosphate biosynthesis via DXP pathway (isoprenoid biosynthesis) in Novipirellula galeiformis.
